Organism: Cognaticolwellia beringensis NB097-1, genome GCF_002076895.1 (Gammaproteobacteria); 12 of 21 orthologous groups of one pathway present.

- SUI1, Translation initiation factor 1 (eIF-1/SUI1) (COG0023): B5D82_RS03795 (WP_245807608.1, 100 aa)
- TufA, Translation elongation factor EF-Tu, a GTPase (COG0050): B5D82_RS09195 (WP_081151013.1, 394 aa)
- Pth, Peptidyl-tRNA hydrolase (COG0193; EC 3.1.1.29): B5D82_RS03675 (WP_081149330.1, 194 aa)
- PrfA, Protein chain release factor RF1 (COG0216): B5D82_RS03705 (WP_081149338.1, 362 aa)
- Efp, Translation elongation factor P (EF-P)/translation initiation factor 5A (eIF-5A) (COG0231): B5D82_RS05920 (WP_081149941.1, 190 aa), B5D82_RS11395 (WP_081151642.1, 189 aa)
- Tsf, Translation elongation factor EF-Ts (COG0264): B5D82_RS16295 (WP_081153012.1, 290 aa)
- InfC, Translation initiation factor IF-3 (COG0290): B5D82_RS04915 (WP_081149667.1, 184 aa)
- InfA, Translation initiation factor IF-1 (COG0361): B5D82_RS18125 (WP_011043571.1, 72 aa)
- FusA, Translation elongation factor EF-G, a GTPase (COG0480): B5D82_RS09260 (WP_081151033.1, 698 aa), B5D82_RS09270 (WP_081151035.1, 699 aa)
- InfB, Translation initiation factor IF-2, a GTPase (COG0532): B5D82_RS16535 (WP_081153080.1, 895 aa)
- PrfB, Protein chain release factor PrfB (COG1186): B5D82_RS02680 (WP_172820616.1, 365 aa), B5D82_RS14605 (WP_081152541.1, 137 aa)
- PrfC, Peptide chain release factor RF-3 (COG4108): B5D82_RS14245 (WP_081152442.1, 526 aa)
Not found in this genome: SUI2 (COG1093), GCD2 (COG1184), eRF1 (COG1503), GCD7 (COG1601), TIF6 (COG1976), EFB1 (COG2092), SelB (COG3276), TEF1 (COG5256), GCD11 (COG5257)

Pathway or system: Translation factors.
